Thiamine diphosphate biosynthesis in Zygosaccharomyces rouxii

Class: Cofactor biosynthesis. Proteins placed by automatic annotation (unreviewed entries).

Sub-pathway: thiamine diphosphate from thiamine
Step 1 of 1: thiamine diphosphokinase (EC 2.7.6.2). Genes: ZYRO0D11374g (C5DW25)
  thiamine + ATP = thiamine diphosphate + AMP + H(+) [RHEA:11576]

Sub-pathway: thiamine phosphate from 4-amino-2-methyl-5-diphosphomethylpyrimidine and 4-methyl-5-(2-phosphoethyl)-thiazole
Step 1 of 1: thiamine phosphate synthase (EC 2.5.1.3); hydroxyethylthiazole kinase (EC 2.7.1.50). Genes: ZYRO0E07216g (C5E4M1)
  4-methyl-5-(2-phosphooxyethyl)-thiazole + 4-amino-2-methyl-5-(diphosphooxymethyl)pyrimidine + H(+) = thiamine phosphate + diphosphate [RHEA:22328]
  2-[(2R,5Z)-2-carboxy-4-methylthiazol-5(2H)-ylidene]ethyl phosphate + 4-amino-2-methyl-5-(diphosphooxymethyl)pyrimidine + 2 H(+) = thiamine phosphate + CO2 + diphosphate [RHEA:47844]
  2-(2-carboxy-4-methylthiazol-5-yl)ethyl phosphate + 4-amino-2-methyl-5-(diphosphooxymethyl)pyrimidine + 2 H(+) = thiamine phosphate + CO2 + diphosphate [RHEA:47848]
  5-(2-hydroxyethyl)-4-methylthiazole + ATP = 4-methyl-5-(2-phosphooxyethyl)-thiazole + ADP + H(+) [RHEA:24212]

Not placed at a step:
Member. Genes: ZYRO0A11000g (C5DQF1)
  N(6)-(pyridoxal phosphate)-L-lysyl-[4-amino-5-hydroxymethyl-2-methylpyrimidine phosphate synthase] + L-histidyl-[4-amino-5-hydroxymethyl-2-methylpyrimidine phosphate synthase] + 2 Fe(3+) + 4 H2O = L-lysyl-[4-amino-5-hydroxymethyl-2-methylpyrimidine phosphate synthase] + (2S)-2-amino-5-hydroxy-4-oxopentanoyl-[4-amino-5-hydroxymethyl-2-methylpyrimidine phosphate synthase] + 4-amino-2-methyl-5-(phosphooxymethyl)pyrimidine + 3-oxopropanoate + 2 Fe(2+) + 2 H(+) [RHEA:65756]
